Hydrogen sulfide biosynthesis in Lasallia pustulata

Class: Sulfur metabolism. Proteins placed by automatic annotation (unreviewed entries).

Sub-pathway: sulfite from sulfate
Step 2 of 3: adenylyl-sulfate kinase (EC 2.7.1.25). Genes: A0A1W5D6F5
  adenosine 5'-phosphosulfate + ATP = 3'-phosphoadenylyl sulfate + ADP + H(+) [RHEA:24152]
